Organism: Anaerococcus obesiensis. Proteins placed by automatic annotation (unreviewed entries).

Sub-pathway: 2-hydroxy-3-oxobutyl phosphate from D-ribulose 5-phosphate
Step 1 of 1: 3,4-dihydroxy-2-butanone-4-phosphate synthase (EC 4.1.99.12); GTP cyclohydrolase II (EC 3.5.4.25). Genes: ribA (I6H46_07555, A0A7T7UT66)
  D-ribulose 5-phosphate = (2S)-2-hydroxy-3-oxobutyl phosphate + formate + H(+) [RHEA:18457]
  GTP + 4 H2O = 2,5-diamino-6-hydroxy-4-(5-phosphoribosylamino)-pyrimidine + formate + 2 phosphate + 3 H(+) [RHEA:23704]

Sub-pathway: 5-amino-6-(D-ribitylamino)uracil from GTP
Step 2 of 4: diaminohydroxyphosphoribosylaminopyrimidine deaminase (EC 3.5.4.26); 5-amino-6-(5-phosphoribosylamino)uracil reductase (EC 1.1.1.193). Genes: ribD (I6H46_07545, A0A7T7UTA1)
  2,5-diamino-6-hydroxy-4-(5-phosphoribosylamino)-pyrimidine + H2O + H(+) = 5-amino-6-(5-phospho-D-ribosylamino)uracil + NH4(+) [RHEA:21868]
  5-amino-6-(5-phospho-D-ribitylamino)uracil + NADP(+) = 5-amino-6-(5-phospho-D-ribosylamino)uracil + NADPH + H(+) [RHEA:17845]

Sub-pathway: riboflavin from 2-hydroxy-3-oxobutyl phosphate and 5-amino-6-(D-ribitylamino)uracil
Step 1 of 2: 6,7-dimethyl-8-ribityllumazine synthase (EC 2.5.1.78). Genes: ribH (I6H46_07560, A0A7T7ZV52)
  (2S)-2-hydroxy-3-oxobutyl phosphate + 5-amino-6-(D-ribitylamino)uracil = 6,7-dimethyl-8-(1-D-ribityl)lumazine + phosphate + 2 H2O + H(+) [RHEA:26152]

Pathway: riboflavin biosynthesis (cofactor biosynthesis) in Anaerococcus obesiensis.
